Organism: Rattus norvegicus (translated from human by orthology)

Regulation collected from pathway and interaction resources:
1. Lrrk2 activates [this gene product] [HINT, IntAct, Lit-BM-17, REACH, RLIMS-P, SIGNOR, Sparser; PMID 24510904, 31552791, 38127736, 29212815, 29223392, 31435807]
2. E2f4 regulates transcription of [this gene product] [HTRIdb; PMID 17531812]
3. Phosphorylation at Thr71 by Lrrk2 [SIGNOR, Sparser; PMID 29212815]
4. Phosphorylation at Ser72 by Lrrk2 [REACH, RLIMS-P, SIGNOR, Sparser; PMID 29212815, 29223392, 31435807]
5. Binding partners, no direction known: D4A2D8 [HPRD, SPIKE; PMID 15231747, 17145710]; Ldoc1 [HuRI, IntAct; PMID 31515488, 32296183]

Target: Rab29
Identifier: Q63481
Protein name: Ras-related protein Rab-29